Organism: Anthoceros agrestis
Source: MapMan bin assignment (PLAZA 5.0)

Genes assigned to this bin (1):
- AagrBONN_evm.TU.Sc2ySwM_362.900

MapMan bin: Secondary metabolism > phenolics > p-coumaroyl-CoA biosynthesis > p-coumarate:CoA ligase (4CL)
Identifier: 9.2.1.3
Parent bin: Secondary metabolism > phenolics > p-coumaroyl-CoA biosynthesis
